Protein lipoylation via endogenous pathway in Novosphingobium nitrogenifigens DSM 19370

Class: Protein modification. Proteins placed by automatic annotation (unreviewed entries).

Sub-pathway: protein N(6)-(lipoyl)lysine from octanoyl-[acyl-carrier-protein]
Step 1 of 2: lipoyl(octanoyl) transferase (EC 2.3.1.181). Genes: lipB (Y88_2082, F1Z5U8)
  octanoyl-[ACP] + L-lysyl-[protein] = N(6)-octanoyl-L-lysyl-[protein] + holo-[ACP] + H(+) [RHEA:17665]
Step 2 of 2: lipoyl synthase (EC 2.8.1.8). Genes: lipA (Y88_0654, F1Z9Z5)
  [[Fe-S] cluster scaffold protein carrying a second [4Fe-4S](2+) cluster] + N(6)-octanoyl-L-lysyl-[protein] + 2 oxidized [2Fe-2S]-[ferredoxin] + 2 S-adenosyl-L-methionine + 4 H(+) = [[Fe-S] cluster scaffold protein] + N(6)-[(R)-dihydrolipoyl]-L-lysyl-[protein] + 4 Fe(3+) + 2 hydrogen sulfide + 2 5'-deoxyadenosine + 2 L-methionine + 2 reduced [2Fe-2S]-[ferredoxin] [RHEA:16585]
